Organism: Jimgerdemannia flammicorona. Proteins placed by automatic annotation (unreviewed entries).

Other members. Genes: BC936DRAFT_148305 (A0A433D3D8), BC938DRAFT_480413 (A0A433QIM3)

Pathway: ergosterol biosynthesis (steroid metabolism) in Jimgerdemannia flammicorona.
